# Cell cycle organisation > mitosis and meiosis > sister chromatid separation > cohesin establishment

Organism: Carica papaya
Source: MapMan bin assignment (PLAZA 5.0)

Cell cycle organisation > mitosis and meiosis > sister chromatid separation > cohesin establishment > cohesin cofactor (WAPL) (2):
Cpa.g.sc27.75, Cpa.g.sc27.74

Cell cycle organisation > mitosis and meiosis > sister chromatid separation > cohesin establishment > cohesin cofactor (PDS5) (4):
Cpa.g.sc127.21 Cpa.g.sc27.226 Cpa.g.sc36.61 Cpa.g.sc462.4

Cell cycle organisation > mitosis and meiosis > sister chromatid separation > cohesin establishment > N-acetyltransferase cohesin cofactor (CTF7) (1):
- Cpa.g.sc10.172

Identifier: 13.3.4.3
Parent bin: Cell cycle organisation > mitosis and meiosis > sister chromatid separation
Child terms with annotated genes: Cell cycle organisation > mitosis and meiosis > sister chromatid separation > cohesin establishment > cohesin cofactor (WAPL) (2); Cell cycle organisation > mitosis and meiosis > sister chromatid separation > cohesin establishment > cohesin cofactor (PDS5) (4); Cell cycle organisation > mitosis and meiosis > sister chromatid separation > cohesin establishment > N-acetyltransferase cohesin cofactor (CTF7) (1)
